phytyl diphosphate biosynthesis in Cupriavidus cauae
Subsystem of 2608999.3 (emmamglass/ProbioticsAndWomensHealth), a genome-scale metabolic model of Cupriavidus cauae. It holds 3 reactions and 1 gene.
The model file names no subsystems; reactions are grouped by the subsystem or pathway that their identifiers have in BiGG, VMH, KEGG or MetaCyc, so a group may be only a fragment of its pathway.
The model names genes by KEGG entries, such as ebs:ECTOBSL9_2972. These are probably homologs, not this organism's own genes.

1. RXN-7658 (rxn24354_c), EC 1.3.1.-
   NADPH + H+ + Geranylgeranyl diphosphate ⇌ Dihydrogeranylgeranyl diphosphate + NADP  (cytosol)
   Genes: ebs:ECTOBSL9_2972

2. RXN-7659 (rxn24355_c), EC 1.3.1.-
   NADPH + H+ + Dihydrogeranylgeranyl diphosphate ⇌ NADP + Tetrahydrogeranylgeranyl diphosphate  (cytosol)
   Genes: ebs:ECTOBSL9_2972

3. RXN-7660 (rxn24356_c), EC 1.3.1.-
   Tetrahydrogeranylgeranyl diphosphate + NADPH + H+ ⇌ Phytyl diphosphate + NADP  (cytosol)
   Genes: ebs:ECTOBSL9_2972